DNA replication in Mus musculus

Class: Genetic information processing. Proteins placed by automatic annotation (unreviewed entries).

Member: ribonucleoside-diphosphate reductase (EC 1.17.4.1). Genes: Rrm1 (Q05DU8)
  a 2'-deoxyribonucleoside 5'-diphosphate + [thioredoxin]-disulfide + H2O = a ribonucleoside 5'-diphosphate + [thioredoxin]-dithiol [RHEA:23252]
